IL-6-type cytokine receptor ligand interactions

Organism: Canis familiaris
Source: Reactome R-CFA-6788467

Inferred computationally, by protein orthology, from the curated human pathway; names of forms and residue numbers follow that pathway's proteins.

Part of: Interleukin-6 family signaling

Evidence (PubMed): 9716487, 12773095

Steps (the source gives no order; links and order are inferred where one step's product is used by another):

1. CRLF1 binds CLCF1
CRLF1 + CLCF1 => CRLF1:CLCF1
Takes place in: extracellular region
Where:
  CRLF1:CLCF1 = complex of CRLF1, CLCF1
Evidence (PubMed): 10966616, 15450249
Leads to: step 2

2. CRLF1:CLCF1 binds CNTRF
CRLF1:CLCF1 [extracellular region] + CNTFR [plasma membrane] => CNTFR:CRLF1:CLCF1 [plasma membrane]
Where:
  CNTFR:CRLF1:CLCF1 = complex of CNTFR, CRLF1:CLCF1
Evidence (PubMed): 7852997, 10966616, 18246092, 11294841, 21715184, 8552649
Leads to: step 3

3. gp130:JAKs bind CNTFR
CNTFR:CRLF1:CLCF1 + IL6ST:JAK1, JAK2, (TYK2) => CNTF:CNTFR,CRLF1:CLCF1:CNTFR:IL6ST:JAK1, JAK2, (TYK2)
Takes place in: plasma membrane
Where:
  IL6ST:JAK1, JAK2, (TYK2) = complex of JAK1, JAK2, (TYK2), IL6ST
  JAK1, JAK2, (TYK2) = any of JAK1, JAK2, TYK2
  CNTF:CNTFR,CRLF1:CLCF1:CNTFR:IL6ST:JAK1, JAK2, (TYK2) = complex of CNTFR:CRLF1:CLCF1, IL6ST:JAK1, JAK2, (TYK2)
Evidence (PubMed): 7852997, 9143707, 12707266, 8552649
Leads to: step 8

4. IL11 binds IL11RA
IL11RA [plasma membrane] + IL11 [extracellular region] => IL11RA:IL11 [plasma membrane]
Where:
  IL11RA:IL11 = complex of IL11RA, IL11
Evidence (PubMed): 9560294, 7670098, 7957045, 8360477
Leads to: step 5

5. IL11:IL11RA binds IL6ST:JAK1,JAK2,(TYK2)
IL11RA:IL11 + IL6ST:JAK1, JAK2, (TYK2) => IL6RA:IL6:IL6RB:JAKs
Takes place in: plasma membrane
Where:
  IL6RA:IL6:IL6RB:JAKs = complex of IL11RA:IL11, IL6ST:JAK1, JAK2, (TYK2)
Evidence (PubMed): 8637716, 7957045

6. JAKs bind LIFR
JAK1, JAK2, (TYK2) [cytosol] + LIFR [plasma membrane] => JAKs:LIFR [plasma membrane]
Where:
  JAKs:LIFR = complex of JAK1, JAK2, (TYK2), LIFR
Evidence (PubMed): 8272873, 10586060
Leads to: step 7, step 8, step 9

7. CTF1 binds LIFR:JAKs
JAKs:LIFR [plasma membrane] + CTF1 [extracellular region] => CTF1:LIFR:JAKs [plasma membrane]
Where:
  CTF1:LIFR:JAKs = complex of JAKs:LIFR, CTF1
Evidence (PubMed): 7862649, 11834704, 10583628, 7738033

8. LIFR:JAKs bind gp130:JAKs:CNTFR
CNTF:CNTFR,CRLF1:CLCF1:CNTFR:IL6ST:JAK1, JAK2, (TYK2) + JAKs:LIFR => CNTF:CNTFR,CRLF1:CLCF1:CNTFR:gp130:JAKs:LIFR:JAKs
Takes place in: plasma membrane
Where:
  CNTF:CNTFR,CRLF1:CLCF1:CNTFR:gp130:JAKs:LIFR:JAKs = complex of CNTF:CNTFR,CRLF1:CLCF1:CNTFR:IL6ST:JAK1, JAK2, (TYK2), JAKs:LIFR
Evidence (PubMed): 9238703, 8390097, 11943154, 16051226, 21715184

9. LIF binds LIFR
JAKs:LIFR [plasma membrane] + LIF [extracellular region] => LIF:LIFR:JAKs [plasma membrane]
Where:
  LIF:LIFR:JAKs = complex of JAKs:LIFR, LIF
Evidence (PubMed): 15519241, 12410313, 9334309, 1566332, 3127201, 12601009, 1457124

10. JAKs bind OSMR
JAK1, JAK2, (TYK2) [cytosol] + OSMR [plasma membrane] => JAKs:OSMR [plasma membrane]
Where:
  JAKs:OSMR = complex of JAK1, JAK2, (TYK2), OSMR
Evidence (PubMed): 8272873, 10586060

11. OSM binds LIFR:JAKs,OSMR:JAKs
OSM [extracellular region] + LIFR:JAKs,OSMR:JAKs [plasma membrane] => OSM:OSMR,LIFR [plasma membrane]
Where:
  LIFR:JAKs,OSMR:JAKs = any of JAKs:LIFR, JAKs:OSMR
  OSM:OSMR,LIFR = complex of OSM, LIFR:JAKs,OSMR:JAKs
Evidence (PubMed): 2779549, 3117884, 10579456, 12811586, 15450253, 8119965

12. OSM,LIF,CTF1 receptor complex binds gp130
IL6ST + LIF,OSM,CTF1 receptor complex => LIF,OSM receptor complex:gp130
Takes place in: plasma membrane
Where:
  LIF,OSM,CTF1 receptor complex = any of LIF:LIFR:JAKs, OSM:OSMR,LIFR, CTF1:LIFR:JAKs
  LIF,OSM receptor complex:gp130 = complex of IL6ST, LIF,OSM,CTF1 receptor complex
Evidence (PubMed): 2779549, 15519241

13. IL31:IL31RA:JAK1 binds OSMR:JAK1
IL31:IL31RA:JAK1 + OSMR:JAK1 => IL31:IL31RA:JAK1:OSMR:JAK1
Takes place in: plasma membrane
Where:
  IL31:IL31RA:JAK1 = complex of IL31RA:JAK1, IL31
  IL31RA:JAK1 = complex of JAK1, IL31RA
  OSMR:JAK1 = complex of JAK1, OSMR
  IL31:IL31RA:JAK1:OSMR:JAK1 = complex of IL31:IL31RA:JAK1, OSMR:JAK1
Evidence (PubMed): 26306032, 15627637, 19920145

Genes (16): CLCF1, CNTFR, CRLF1, CTF1, IL11, IL11RA, IL31, IL31RA, IL6ST, JAK1, JAK2, LIF, LIFR, OSM, OSMR, TYK2